Organism: Mucilaginibacter ginsenosidivorans. Proteins placed by automatic annotation (unreviewed entries).

Sub-pathway: glycine from L-threonine
Step 2 of 2: glycine C-acetyltransferase (EC 2.3.1.29). Genes: kbl (FRZ54_08920, A0A5B8UUV7)
  glycine + acetyl-CoA = (2S)-2-amino-3-oxobutanoate + CoA [RHEA:20736]

Pathway: L-threonine degradation via oxydo-reductase pathway (amino-acid degradation) in Mucilaginibacter ginsenosidivorans.
